Organism: Trichophyton equinum CBS 127.97. Proteins placed by automatic annotation (unreviewed entries).

Sub-pathway: L-homoserine from L-aspartate
Step 2 of 3: aspartate-semialdehyde dehydrogenase (EC 1.2.1.11). Genes: TEQG_08049 (F2Q4P8)
  L-aspartate 4-semialdehyde + phosphate + NADP(+) = 4-phospho-L-aspartate + NADPH + H(+) [RHEA:24284]
Step 3 of 3: homoserine dehydrogenase (EC 1.1.1.3). Genes: TEQG_00568 (F2PHV7)
  L-homoserine + NADP(+) = L-aspartate 4-semialdehyde + NADPH + H(+) [RHEA:15761]

Not placed at a step:
Other members. Genes: TEQG_02110 (F2PMH6)

Pathway: L-methionine biosynthesis via de novo pathway (amino-acid biosynthesis) in Trichophyton equinum CBS 127.97.
